Protein biosynthesis > ribosome biogenesis > large ribosomal subunit (LSU) > LSU proteome > component uL15
Zea mays, MapMan bin assignment (MapMan store resource 537)

Identifier: 17.1.2.1.16
Parent bin: Protein biosynthesis > ribosome biogenesis > large ribosomal subunit (LSU) > LSU proteome

Genes assigned to this bin (2):
- LOC100286357 (60S ribosomal protein L27a-3)
- LOC100274530 (60S ribosomal protein L27a-like)
